Adenosylcobalamin biosynthesis in Shewanella frigidimarina NCIMB 400

Class: Cofactor biosynthesis. Proteins placed by automatic annotation (unreviewed entries).

Sub-pathway: adenosylcobalamin from cob(II)yrinate a,c-diamide
Step 2 of 7: corrinoid adenosyltransferase (EC 2.5.1.17). Genes: Sfri_0880 (Q086T2)
  2 cob(II)alamin + reduced [electron-transfer flavoprotein] + 2 ATP = 2 adenosylcob(III)alamin + 2 triphosphate + oxidized [electron-transfer flavoprotein] + 3 H(+) [RHEA:28671]
  2 cob(II)yrinate a,c diamide + reduced [electron-transfer flavoprotein] + 2 ATP = 2 adenosylcob(III)yrinate a,c-diamide + 2 triphosphate + oxidized [electron-transfer flavoprotein] + 3 H(+) [RHEA:11528]
Step 5 of 7: adenosylcobinamide-phosphate guanylyltransferase (EC 2.7.7.62); adenosylcobinamide kinase (EC 2.7.1.156). Genes: Sfri_0878 (Q086T4)
  adenosylcob(III)inamide phosphate + GTP + H(+) = adenosylcob(III)inamide-GDP + diphosphate [RHEA:22712]
  adenosylcob(III)inamide + ATP = adenosylcob(III)inamide phosphate + ADP + H(+) [RHEA:15769]
  adenosylcob(III)inamide + GTP = adenosylcob(III)inamide phosphate + GDP + H(+) [RHEA:15765]

Not placed at a step:
Other members. Genes: Sfri_2967 (Q07YV8), cobQ (Sfri_0879, Q086T3)
